One subsystem of 2529380.3 (emmamglass/ProbioticsAndWomensHealth), a genome-scale metabolic model of Kosakonia quasisacchari: 7 reactions and 4 genes.
The model file names no subsystems; reactions are grouped by the subsystem or pathway that their identifiers have in BiGG, VMH, KEGG or MetaCyc, so a group may be only a fragment of its pathway.
Identifiers like rin:ACS15_1755 are KEGG genes, often of other species, which seem to stand in for this genome's matching genes.

1. 4-fluorobenzoate,NADH:oxygen oxidoreductase (1,2-hydroxylating), EC 1.14.12.10
   4-Fluorobenzoate + NADH + O2 + H+ <=> 4-Fluorocyclohexadiene-cis,cis-1,2-diol-1-carboxylate + NAD  (cytosol)
   Genes: rin:ACS15_1755

2. 2-fluorobenzoate,NADH:oxygen oxidoreductase (1,2-hydroxylating), EC 1.14.12.10
   2-Fluorobenzoate + NADH + O2 + H+ <=> 2-Fluorocyclohexadiene-cis,cis-1,2-diol-1-carboxylate + NAD  (cytosol)
   Genes: rin:ACS15_1755

3. 3-fluorobenzoate,NADH:oxygen oxidoreductase (1,2-hydroxylating), EC 1.14.12.10
   3-Fluorobenzoate + NADH + O2 + H+ <=> 3-Fluorocyclohexadiene-cis,cis-1,2-diol-1-carboxylate + NAD  (cytosol)
   Genes: rin:ACS15_1755

4. 2-fluorobenzoate,NADH:oxygen oxidoreductase (1,2-hydroxylating), EC 1.14.12.10
   NADH + O2 + H+ + 2-Fluorobenzoate <=> 6-Fluorocyclohexadiene-cis,cis-1,2-diol-1-carboxylate + NAD  (cytosol)
   Genes: rin:ACS15_1755

5. 3-fluorobenzoate,NADH:oxygen oxidoreductase (1,2-hydroxylating), EC 1.14.12.10
   NADH + O2 + H+ + 3-Fluorobenzoate <=> 5-Fluorocyclohexadiene-cis,cis-1,2-diol-1-carboxylate + NAD  (cytosol)
   Genes: rin:ACS15_1755

6. 5-fluoromuconolactone lactonohydrolase, EC 3.1.1.45
   5-Fluoromuconolactone + H2O <=> F- + 2 H+ + Maleylacetate  (cytosol)
   Genes: ksa:C813_14390 or enr:H650_11470 or dpg:DESPIGER_0862

7. 4-fluoromuconolactone lactonohydrolase, EC 3.1.1.45
   4-Fluoromuconolactone + H2O <=> 2 H+ + F- + Maleylacetate  (cytosol)
   Genes: ksa:C813_14390 or enr:H650_11470 or dpg:DESPIGER_0862

Genes: rin:ACS15_1755, ksa:C813_14390, enr:H650_11470, dpg:DESPIGER_0862

Subsystem: Fluorobenzoate degradation